One subsystem of EMBL GEMs Tepidanaerobacter acetatoxydans Re1, a genome-scale metabolic model of Tepidanaerobacter acetatoxydans Re1: 4 reactions and 8 genes.
The model file names no subsystems; reactions are grouped by the subsystem or pathway that their identifiers have in BiGG, VMH, KEGG or MetaCyc, so a group may be only a fragment of its pathway.

reaction | equation | compartment | EC | gene rule | PMID
Isobutyryl-CoA mutase | Butanoyl-CoA <-> Isobutyryl-CoA | cytosol | 5.4.99.13 | WP_013778374.1 and WP_013778375.1 | -
Inositol 2-dehydrogenase | Myo-Inositol + NAD+ -> H+ + NADH + 2-Inosose | cytosol | 1.1.1.18 | WP_013779152.1 | -
2-ketoglutarate ferredoxin oxidoreductase | 2-Oxoglutarate + CoA + Ferredoxin (oxidized form 4:2) -> CO2 + H+ + Succinyl-CoA + Ferredoxin (reduced form 4:2) | cytosol | - | WP_013778369.1 and WP_013778370.1 and WP_013778371.1 and WP_013778372.1 | -
Pyruvate,phosphate dikinase. | ATP + Phosphate + Pyruvate -> AMP + H+ + Phosphoenolpyruvate + Diphosphate | cytosol | 2.7.9.1 | WP_013778187.1 | -

Subsystem: Central Metabolism